Organism: Gilliamella apicola. Proteins placed by automatic annotation (unreviewed entries).

Other members. Genes: lspA (DKK70_00305, A0A2V4E7S1)

Pathway: lipoprotein biosynthesis (signal peptide cleavage) (protein modification) in Gilliamella apicola.
